Aminoacyl-tRNA synthetases in Halohasta litchfieldiae tADL

Genome GCF_002788215.1 (Euryarchaeota); 21 of 26 orthologous groups present.

- AlaS, Alanyl-tRNA synthetase (COG0013; EC 6.1.1.7): HALTADL_RS15825 (WP_089671355.1, 922 aa)
  tRNA(Ala) + L-alanine + ATP = L-alanyl-tRNA(Ala) + AMP + diphosphate
- AsnS, Aspartyl/asparaginyl-tRNA synthetase (COG0017; EC 6.1.1.22): HALTADL_RS05355 (WP_089671245.1, 434 aa)
  tRNA(Asn) + L-asparagine + ATP = L-asparaginyl-tRNA(Asn) + AMP + diphosphate + H(+)
- ArgS, Arginyl-tRNA synthetase (COG0018; EC 6.1.1.19): HALTADL_RS09545 (WP_089670527.1, 585 aa)
  tRNA(Arg) + L-arginine + ATP = L-arginyl-tRNA(Arg) + AMP + diphosphate
- CysS, Cysteinyl-tRNA synthetase (COG0215; EC 6.1.1.16): HALTADL_RS04230 (WP_089671708.1, 492 aa)
  tRNA(Cys) + L-cysteine + ATP = L-cysteinyl-tRNA(Cys) + AMP + diphosphate
- GatA, Asp-tRNAAsn/Glu-tRNAGln amidotransferase A subunit or related amidase (COG0154; EC 6.3.5.7): HALTADL_RS13265 (WP_089672597.1, 431 aa)
  L-glutamyl-tRNA(Gln) + L-glutamine + ATP + H2O = L-glutaminyl-tRNA(Gln) + L-glutamate + ADP + phosphate + H(+)
- GatB, Asp-tRNAAsn/Glu-tRNAGln amidotransferase B subunit (COG0064): HALTADL_RS05305 (WP_089671254.1, 496 aa)
- GatC, Asp-tRNAAsn/Glu-tRNAGln amidotransferase C subunit (COG0721): HALTADL_RS13270 (WP_089672598.1, 92 aa)
- GRS1, Glycyl-tRNA synthetase (COG0423; EC 6.1.1.14): HALTADL_RS09095 (WP_089670608.1, 597 aa)
  tRNA(Gly) + glycine + ATP = glycyl-tRNA(Gly) + AMP + diphosphate
- HisS, Histidyl-tRNA synthetase (COG0124; EC 6.1.1.21): HALTADL_RS04805 (WP_089671602.1, 432 aa)
  tRNA(His) + L-histidine + ATP = L-histidyl-tRNA(His) + AMP + diphosphate + H(+)
- IleS, Isoleucyl-tRNA synthetase (COG0060; EC 6.1.1.5): HALTADL_RS05205 (WP_089671271.1, 1052 aa)
  tRNA(Ile) + L-isoleucine + ATP = L-isoleucyl-tRNA(Ile) + AMP + diphosphate
- LeuS, Leucyl-tRNA synthetase (COG0495; EC 6.1.1.4): HALTADL_RS09390 (WP_089670555.1, 958 aa)
  tRNA(Leu) + L-leucine + ATP = L-leucyl-tRNA(Leu) + AMP + diphosphate
- LysS, Lysyl-tRNA synthetase (class I) (COG1384; EC 6.1.1.6): HALTADL_RS05650 (WP_089671191.1, 555 aa)
  tRNA(Lys) + L-lysine + ATP = L-lysyl-tRNA(Lys) + AMP + diphosphate
- MetG, Methionyl-tRNA synthetase (COG0143; EC 6.1.1.10): HALTADL_RS15030 (WP_089670827.1, 702 aa)
  tRNA(Met) + L-methionine + ATP = L-methionyl-tRNA(Met) + AMP + diphosphate
- PheS, Phenylalanyl-tRNA synthetase alpha subunit (COG0016; EC 6.1.1.20): HALTADL_RS10575 (WP_089671995.1, 501 aa)
  tRNA(Phe) + L-phenylalanine + ATP = L-phenylalanyl-tRNA(Phe) + AMP + diphosphate + H(+)
- PheT, Phenylalanyl-tRNA synthetase beta subunit (COG0072; EC 6.1.1.20): HALTADL_RS10580 (WP_089671998.1, 583 aa)
  tRNA(Phe) + L-phenylalanine + ATP = L-phenylalanyl-tRNA(Phe) + AMP + diphosphate + H(+)
- ProS, Prolyl-tRNA synthetase (COG0442; EC 6.1.1.15): HALTADL_RS00630 (WP_089671512.1, 489 aa)
  tRNA(Pro) + L-proline + ATP = L-prolyl-tRNA(Pro) + AMP + diphosphate
- SerS, Seryl-tRNA synthetase (COG0172; EC 6.1.1.11): HALTADL_RS04005 (WP_089672819.1, 460 aa)
  (1) tRNA(Ser) + L-serine + ATP = L-seryl-tRNA(Ser) + AMP + diphosphate + H(+). (2) tRNA(Sec) + L-serine + ATP = L-seryl-tRNA(Sec) + AMP + diphosphate + H(+)
- TrpS, Tryptophanyl-tRNA synthetase (COG0180; EC 6.1.1.2): HALTADL_RS10555 (WP_089671988.1, 535 aa)
  tRNA(Trp) + L-tryptophan + ATP = L-tryptophyl-tRNA(Trp) + AMP + diphosphate + H(+)
- TyrS, Tyrosyl-tRNA synthetase (COG0162; EC 6.1.1.1): HALTADL_RS16165 (WP_089673279.1, 328 aa)
  tRNA(Tyr) + L-tyrosine + ATP = L-tyrosyl-tRNA(Tyr) + AMP + diphosphate + H(+)
- ThrS, Threonyl-tRNA synthetase (COG0441; EC 6.1.1.3): HALTADL_RS07870 (WP_089672737.1, 643 aa)
  tRNA(Thr) + L-threonine + ATP = L-threonyl-tRNA(Thr) + AMP + diphosphate + H(+)
- ValS, Valyl-tRNA synthetase (COG0525; EC 6.1.1.9): HALTADL_RS10610 (WP_089672009.1, 888 aa)
  tRNA(Val) + L-valine + ATP = L-valyl-tRNA(Val) + AMP + diphosphate
Not found in this genome: AspS (COG0173), GlyS (COG0751), GlyQ (COG0752), LysU (COG1190), SepRS (COG2024)
